L-homocysteine biosynthesis in Tenacibaculum piscium

Class: Amino-acid biosynthesis. Proteins placed by automatic annotation (unreviewed entries).

Sub-pathway: L-homocysteine from S-adenosyl-L-homocysteine
Step 1 of 1: adenosylhomocysteinase (EC 3.13.2.1). Genes: ahcY (TNO020_440310, A0A2H1YJ51)
  S-adenosyl-L-homocysteine + H2O = L-homocysteine + adenosine [RHEA:21708]
